Hepatitis B - Nomascus leucogenys (northern white-cheeked gibbon)
KEGG pathway nle05161
Organism: Nomascus leucogenys (northern white-cheeked gibbon) (Eukaryotes > Animals > Mammals > Primates)
Derived from the reference map by orthology, which does not show that the pathway is active here.
Class: Human Diseases > Infectious disease: viral

[Interactions and regulation (reference wiring, genes placed by orthology)]
  TGFB1/TGFB2/TGFB3 activates the complex of TGFBR1 + TGFBR2.
  TGFBR1 activates SMAD3 by phosphorylation.
  SMAD3 changes state to SMAD3.
  SMAD3 induces expression of CDKN1A.
  MAPK9/MAPK10/MAPK8 activates SMAD3 by phosphorylation.
  SMAD3 induces expression of MYC.
  EGR2/EGR3 induces expression of FASLG.
  EGR2/EGR3 binds EP300/CREBBP.
  NFKB1 inhibits NFKB1/RELA.
  NFKB1/RELA induces expression of MMP9 and BCL2.
  NFKB1/RELA dissociates from NFKBIA.
  FASLG activates FAS.
  FAS activates FADD.
  FADD activates the complex of CASP8 + CASP10.
  The complex of CASP8 + CASP10 activates BID and CASP3.
  PIK3CD group (PIK3CD, PIK3CB, PIK3CA, PIK3R3, PIK3R2, PIK3R1) indirectly activates AKT1/AKT2/AKT3 by phosphorylation.
  AKT1/AKT2/AKT3 activates CHUK/IKBKB/IKBKG by phosphorylation.
  AKT1/AKT2/AKT3 inhibits BAD by phosphorylation.
  CHUK/IKBKB/IKBKG activates NFKBIA.
  100587073 [CASP12] activates CASP3.
  TP53 induces expression of BAX, FAS and CDKN1A.
  CDKN1A inhibits the complex of CCNE2/CCNE1 + CDK2 and the complex of CDK2 + CCNA1/CCNA2.
  The complex of CCNE2/CCNE1 + CDK2 activates RB1.
  RB1 dissociates from E2F1/E2F2/E2F3.
  BCL2 inhibits BAX.
  APAF1 activates CASP9.
  APAF1 binds 100580069 [CYC] group (100580069 [CYC], 100598207 [CYC], 100599727 [CYC], 100600457 [CYC], 100603746 [CYC], 100604294 [CYC], 101179576 [CYC]).
  CASP9 activates CASP3.
  BIRC5 inhibits CASP9 and CASP3.
  ATP6AP1 binds PRKCA/PRKCB/PRKCG.
  CCNE2/CCNE1 dissociates from RB1.
  JAK1 group (JAK1, JAK2, TYK2, 100603367 [JAK3]) activates STAT1 group (STAT1, STAT2, STAT4, STAT6, 100602815 [STAT5A], 100602489 [STAT5B]) and STAT3 by phosphorylation.
  MAPK9/MAPK10/MAPK8 activates JUN and SMAD4.
  NFATC1 group (NFATC1, NFATC2, NFATC3, NFATC4) induces expression of TNF.
  Calcium cation activates PTK2B.
  PTK2B activates SRC.
  SRC activates GRB2.
  GRB2 activates SOS1/SOS2.
  SOS1/SOS2 activates HRAS/KRAS/NRAS.
  HRAS/KRAS/NRAS activates ARAF/BRAF/RAF1 and MAP3K1.
  ARAF/BRAF/RAF1 activates MAP2K1/MAP2K2 by phosphorylation.
  MAP2K1/MAP2K2 activates MAPK3/MAPK1 by phosphorylation.
  MAPK3/MAPK1 indirectly activates CREB1 group (CREB1, CREB3L3, CREB3L1, CREB3L2, CREB3, CREB3L4, ATF2, ATF4, CREB5, ATF6B) by phosphorylation.
  PRKCA/PRKCB/PRKCG activates ARAF/BRAF/RAF1.
  NFKBIA dissociates from NFKB1/RELA.
  The complex of CREB1 group + ATF2 induces expression of CXCL8 and PCNA.
  JUN/FOS induces expression of MMP9.
  TLR2 activates the complex of MYD88 + TIRAP.
  The complex of MYD88 + TIRAP activates the complex of IRAK1 + IRAK4.
  The complex of IRAK1 + IRAK4 activates TIRAP.
  NFKB1/RELA induces expression of TNF and IL6.
  IRAK4 activates TLR4 and TRAF6.
  TLR4 activates TICAM2.
  TICAM2 activates TICAM1.
  TICAM1 activates TRAF3.
  TRAF3 activates TBK1.
  TRAF6 activates TAB1.
  TLR3 activates TICAM1.
  MAP3K7 activates CHUK/IKBKB/IKBKG, MAP2K1/MAP2K2, MAP2K3/MAP2K6 and MAP2K4/MAP2K7 by phosphorylation.
  CHUK/IKBKB/IKBKG phosphorylates NFKBIA.
  MAP2K3/MAP2K6 activates MAPK11/MAPK13/MAPK14 by phosphorylation.
  MAPK11/MAPK13/MAPK14 activates MAPK9 group (MAPK9, MAPK10, MAPK8, JUN).
  MAP2K1/MAP2K2 activates MAPK11/MAPK13/MAPK14 and MAPK9/MAPK10/MAPK8 by phosphorylation.
  MAPK9/MAPK10/MAPK8 activates SRC.
  MAPK9/MAPK10/MAPK8 activates MAPK9 group by phosphorylation.
  IFNA8 group (IFNA8, IFNA2, IFNA6, 100594907 [IFNA], 100595932 [IFNA], 100596946 [IFNA], 100597288 [IFNA], 100597620 [IFNA], 100597957 [IFNA], 100598307 [IFNA]) activates IFNAR1.
  IFNAR1 indirectly activates the complex of STAT1 + STAT2 by phosphorylation.
  The complex of STAT1 + STAT2 induces expression of MYD88.
  RIGI activates MAVS.
  MAVS activates TRAF3.
  IFIH1 activates MAVS.
  The complex of TBK1 + IKBKE activates IRF3/IRF7 by phosphorylation.
  IRF3/IRF7 induces expression of IFNA8 group and IFNB1.

[Genes]
  PIK3CD (100580872): phosphatidylinositol 4,5-bisphosphate 3-kinase catalytic subunit delta isoform isoform X1 [K00922; EC 2.7.1.153]
  PIK3CB (100584384): phosphatidylinositol 4,5-bisphosphate 3-kinase catalytic subunit beta isoform isoform X1 [K00922; EC 2.7.1.153]
  PIK3CA (100588218): phosphatidylinositol 4,5-bisphosphate 3-kinase catalytic subunit alpha isoform [K00922; EC 2.7.1.153]
  MMP9 (100587873): matrix metalloproteinase-9 [K01403; EC 3.4.24.35]
  APAF1 (100590369): apoptotic protease-activating factor 1 isoform X1 [K02084]
  BAD (101178725): bcl2-associated agonist of cell death [K02158]
  BAX (100593013): apoptosis regulator BAX isoform X1 [K02159]
  BCL2 (100599011): apoptosis regulator Bcl-2 [K02161]
  CASP3 (100585064): caspase-3 isoform X3 [K02187; EC 3.4.22.56]
  CDK2 (100592796): cyclin-dependent kinase 2 [K02206; EC 2.7.11.22]
  FADD (100607557): FAS-associated death domain protein [K02373]
  NFKB1 (100581655): nuclear factor NF-kappa-B p105 subunit isoform X1 [K02580]
  PIK3R3 (100591270): phosphatidylinositol 3-kinase regulatory subunit gamma isoform X1 [K02649]
  PIK3R2 (100599301): phosphatidylinositol 3-kinase regulatory subunit beta [K02649]
  PIK3R1 (100605788): phosphatidylinositol 3-kinase regulatory subunit alpha isoform X1 [K02649]
  PRKCA (100591651): protein kinase C alpha type isoform X1 [K02677; EC 2.7.11.13]
  HRAS (100595274): GTPase HRas isoform X1 [K02833]
  SOS1 (100590165): son of sevenless homolog 1 isoform X1 [K03099]
  SOS2 (100600495): LOW QUALITY PROTEIN: son of sevenless homolog 2 [K03099]
  TNF (100583968): tumor necrosis factor [K03156]
  TRAF3 (100606382): TNF receptor-associated factor 3 isoform X1 [K03174]
  TRAF6 (100595327): TNF receptor-associated factor 6 isoform X1 [K03175; EC 2.3.2.27]
  ATP6AP1 (100593870): V-type proton ATPase subunit S1 [K03662]
  GRB2 (100588468): growth factor receptor-bound protein 2 [K04364]
  BRAF (100582848): serine/threonine-protein kinase B-raf isoform X2 [K04365; EC 2.7.11.1]
  RAF1 (100582599): RAF proto-oncogene serine/threonine-protein kinase isoform X1 [K04366; EC 2.7.11.1]
  MAP2K1 (100579506): dual specificity mitogen-activated protein kinase kinase 1 [K04368; EC 2.7.12.2]
  MAP2K2 (100591827): dual specificity mitogen-activated protein kinase kinase 2 [K04369; EC 2.7.12.2]
  MAPK3 (100584480): mitogen-activated protein kinase 3 [K04371; EC 2.7.11.24]
  MAPK1 (100600574): mitogen-activated protein kinase 1 [K04371; EC 2.7.11.24]
  ATF4 (100588160): cyclic AMP-dependent transcription factor ATF-4 [K04374]
  ELK1 (100596002): ETS domain-containing protein Elk-1 [K04375]
  MYC (100589322): myc proto-oncogene protein [K04377]
  FOS (100585899): proto-oncogene c-Fos [K04379]
  TGFBR2 (100606849): TGF-beta receptor type-2 isoform X2 [K04388; EC 2.7.11.30]
  FASLG (100597719): tumor necrosis factor ligand superfamily member 6 isoform X1 [K04389]
  FAS (100580318): tumor necrosis factor receptor superfamily member 6 isoform X1 [K04390]
  CASP8 (100586183): caspase-8 isoform X1 [K04398; EC 3.4.22.61]
  CASP9 (100597173): caspase-9 isoform X1 [K04399; EC 3.4.22.62]
  CASP10 (100585413): caspase-10 isoform X1 [K04400; EC 3.4.22.63]
  TAB1 (100587157): TGF-beta-activated kinase 1 and MAP3K7-binding protein 1 [K04403]
  TAB2 (100597932): TGF-beta-activated kinase 1 and MAP3K7-binding protein 2 [K04404]
  MAP3K1 (100606554): mitogen-activated protein kinase kinase kinase 1 [K04416; EC 2.7.11.25]
  MAP3K7 (100596471): mitogen-activated protein kinase kinase kinase 7 isoform X1 [K04427; EC 2.7.11.25]
  MAP2K4 (100587718): dual specificity mitogen-activated protein kinase kinase 4 isoform X1 [K04430; EC 2.7.12.2]
  MAP2K7 (100587140): dual specificity mitogen-activated protein kinase kinase 7 isoform X1 [K04431; EC 2.7.12.2]
  MAP2K3 (100588703): dual specificity mitogen-activated protein kinase kinase 3 isoform X1 [K04432; EC 2.7.12.2]
  MAP2K6 (100591256): dual specificity mitogen-activated protein kinase kinase 6 isoform X1 [K04433; EC 2.7.12.2]
  MAPK9 (100581677): mitogen-activated protein kinase 9 isoform X1 [K04440; EC 2.7.11.24]
  MAPK10 (100602081): mitogen-activated protein kinase 10 isoform X2 [K04440; EC 2.7.11.24]
  MAPK8 (100605285): mitogen-activated protein kinase 8 isoform X1 [K04440; EC 2.7.11.24]
  MAPK11 (100580599): mitogen-activated protein kinase 11 isoform X5 [K04441; EC 2.7.11.24]
  MAPK13 (100595369): mitogen-activated protein kinase 13 isoform X2 [K04441; EC 2.7.11.24]
  MAPK14 (100600225): mitogen-activated protein kinase 14 isoform X1 [K04441; EC 2.7.11.24]
  NFATC1 (100598995): nuclear factor of activated T-cells, cytoplasmic 1 isoform X1 [K04446]
  JAK2 (100588880): tyrosine-protein kinase JAK2 isoform X1 [K04447; EC 2.7.10.2]
  JUN (100586501): transcription factor AP-1 [K04448]
  ATF2 (100582751): cyclic AMP-dependent transcription factor ATF-2 isoform X1 [K04450]
  TP53 (100583326): cellular tumor antigen p53 [K04451]
  AKT1 (100587109): RAC-alpha serine/threonine-protein kinase [K04456; EC 2.7.11.1]
  AKT2 (100587864): RAC-beta serine/threonine-protein kinase isoform X1 [K04456; EC 2.7.11.1]
  AKT3 (100604331): RAC-gamma serine/threonine-protein kinase isoform X1 [K04456; EC 2.7.11.1]
  CHUK (100596225): inhibitor of nuclear factor kappa-B kinase subunit alpha isoform X1 [K04467; EC 2.7.11.10]
  EP300 (100589381): histone acetyltransferase p300 [K04498; EC 2.3.1.48]
  CREBBP (100596998): CREB-binding protein isoform X1 [K04498; EC 2.3.1.48]
  SMAD4 (100599586): mothers against decapentaplegic homolog 4 isoform X1 [K04501]
  TGFBR1 (100592854): TGF-beta receptor type-1 isoform X1 [K04674; EC 2.7.11.30]
  STAT3 (100598877): signal transducer and activator of transcription 3 isoform X1 [K04692]
  BID (100580571): BH3-interacting domain death agonist [K04726]
  MYD88 (100598173): myeloid differentiation primary response protein MyD88 isoform X2 [K04729]
  IRAK1 (100588136): interleukin-1 receptor-associated kinase 1 isoform X1 [K04730; EC 2.7.11.1]
  IRAK4 (100602648): interleukin-1 receptor-associated kinase 4 isoform X2 [K04733; EC 2.7.11.1]
  NFKBIA (100599351): NF-kappa-B inhibitor alpha [K04734]
  RELA (100588439): transcription factor p65 [K04735]
  100587073: LOW QUALITY PROTEIN: inactive caspase-12 [K04741; EC 3.4.22.-]
  PCNA (100591168): proliferating cell nuclear antigen [K04802]
  IFNAR1 (100583382): interferon alpha/beta receptor 1 [K05130]
  TLR3 (100593360): toll-like receptor 3 [K05401]
  TIRAP (100601986): toll/interleukin-1 receptor domain-containing adapter protein isoform X2 [K05403]
  IL6 (100586527): interleukin-6 isoform X2 [K05405]
  TICAM2 (100593642): TRIF-related adaptor molecule [K05409]
  TBK1 (100582856): serine/threonine-protein kinase TBK1 [K05410; EC 2.7.11.10]
  IRF3 (100603099): interferon regulatory factor 3 isoform X1 [K05411]
  100594907: interferon alpha-1/13 [K05414]
  IFNA8 (100595254): interferon alpha-8 [K05414]
  IFNA2 (100595585): interferon alpha-2 [K05414]
  100595932: interferon alpha-1/13 [K05414]
  IFNA6 (100596272): interferon alpha-6 [K05414]
  100596946: interferon alpha-5 [K05414]
  100597288: interferon alpha-14 [K05414]
  100597620: interferon alpha-4 [K05414]
  100597957: interferon alpha-10-like [K05414]
  100598307: interferon alpha-10 [K05414]
  IFNB1 (100598986): interferon beta [K05415]
  SRC (100602214): proto-oncogene tyrosine-protein kinase Src isoform X1 [K05704; EC 2.7.10.2]
  TICAM1 (100588929): TIR domain-containing adapter molecule 1 [K05842]
  CREB1 (100586647): cyclic AMP-responsive element-binding protein 1 isoform X2 [K05870]
  PTK2B (100599503): protein-tyrosine kinase 2-beta isoform X1 [K05871; EC 2.7.10.2]
  HSPG2 (100603335): basement membrane-specific heparan sulfate proteoglycan core protein [K06255]
  RB1 (100588629): retinoblastoma-associated protein [K06618]
  E2F3 (100594018): transcription factor E2F3 isoform X1 [K06620]
  CDKN1A (100599083): cyclin-dependent kinase inhibitor 1 [K06625]
  CCNE2 (100602200): G1/S-specific cyclin-E2 [K06626]
  CCNE1 (100607751): G1/S-specific cyclin-E1 [K06626]
  CCNA1 (100594705): cyclin-A1 isoform X3 [K06627]
  CCNA2 (105740029): cyclin-A2 [K06627]
  IKBKB (100588081): inhibitor of nuclear factor kappa-B kinase subunit beta isoform X1 [K07209; EC 2.7.11.10]
  IKBKG (100603768): NF-kappa-B essential modulator isoform X1 [K07210]
  IKBKE (100605137): inhibitor of nuclear factor kappa-B kinase subunit epsilon [K07211; EC 2.7.11.10]
  KRAS (100593773): GTPase KRas isoform X1 [K07827]
  NRAS (100592103): GTPase NRas [K07828]
  BIRC5 (100598415): baculoviral IAP repeat-containing protein 5 isoform X1 [K08731]
  100580069: cytochrome c [K08738]
  100598207: cytochrome c [K08738]
  100599727: cytochrome c [K08738]
  100600457: cytochrome c [K08738]
  100603746: cytochrome c [K08738]
  100604294: cytochrome c [K08738]
  101179576: cytochrome c [K08738]
  ARAF (100595311): serine/threonine-protein kinase A-Raf [K08845; EC 2.7.11.1]
  CREB5 (100600059): cyclic AMP-responsive element-binding protein 5 isoform X1 [K09047]
  CREB3L3 (100592170): cyclic AMP-responsive element-binding protein 3-like protein 3 isoform X1 [K09048]
  CREB3L1 (100594080): cyclic AMP-responsive element-binding protein 3-like protein 1 [K09048]
  CREB3L2 (100595943): cyclic AMP-responsive element-binding protein 3-like protein 2 [K09048]
  CREB3 (100597876): cyclic AMP-responsive element-binding protein 3 [K09048]
  CREB3L4 (100603387): cyclic AMP-responsive element-binding protein 3-like protein 4 isoform X1 [K09048]
  ATF6B (100598020): cyclic AMP-dependent transcription factor ATF-6 beta [K09049]
  E2F2 (100583853): transcription factor E2F2 [K09389]
  IRF7 (100605304): interferon regulatory factor 7 [K09447]
  CXCL8 (100586157): interleukin-8 [K10030]
  DDB2 (100605065): DNA damage-binding protein 2 isoform X1 [K10140]
  TLR2 (100604724): toll-like receptor 2 [K10159]
  TLR4 (100601154): toll-like receptor 4 isoform X1 [K10160]
  DDB1 (100591012): DNA damage-binding protein 1 [K10610]
  JAK1 (100588162): tyrosine-protein kinase JAK1 isoform X1 [K11217; EC 2.7.10.2]
  100603367: tyrosine-protein kinase JAK3 isoform X1 [K11218; EC 2.7.10.2]
  TYK2 (100595901): non-receptor tyrosine-protein kinase TYK2 isoform X1 [K11219; EC 2.7.10.2]
  STAT1 (100596344): signal transducer and activator of transcription 1-alpha/beta [K11220]
  STAT2 (100585171): signal transducer and activator of transcription 2 isoform X1 [K11221]
  STAT4 (100596678): signal transducer and activator of transcription 4 [K11222]
  100602815: signal transducer and activator of transcription 5A isoform X1 [K11223]
  100602489: signal transducer and activator of transcription 5B isoform X1 [K11224]
  STAT6 (100602651): signal transducer and activator of transcription 6 [K11225]
  DDX3X (100585400): ATP-dependent RNA helicase DDX3X isoform X1 [K11594; EC 5.6.2.7]
  EGR2 (100581768): early growth response protein 2 [K12496]
  EGR3 (100600408): early growth response protein 3 [K12497]
  RIGI (100587393): LOW QUALITY PROTEIN: probable ATP-dependent RNA helicase DDX58 [K12646; EC 5.6.2.6]
  IFIH1 (100597651): interferon-induced helicase C domain-containing protein 1 [K12647; EC 5.6.2.6]
  MAVS (100597283): mitochondrial antiviral signaling protein [K12648]
  TGFB1 (100581386): transforming growth factor beta-1 proprotein isoform X2 [K13375]
  TGFB2 (100596183): transforming growth factor beta-2 proprotein isoform X1 [K13376]
  TGFB3 (100591391): transforming growth factor beta-3 proprotein [K13377]
  SLC10A1 (100588606): sodium/bile acid cotransporter [K14341]
  VDAC3 (100589402): voltage-dependent anion-selective channel protein 3 isoform X2 [K15041]
  YWHAZ (100596460): 14-3-3 protein zeta\/delta isoform X1 [K16197]
  YWHAB (100598365): 14-3-3 protein beta\/alpha isoform X2 [K16197]
  YWHAQ (100605817): 14-3-3 protein theta [K16197]
  NFATC2 (100599959): nuclear factor of activated T-cells, cytoplasmic 2 isoform X1 [K17332]
  NFATC3 (100605649): nuclear factor of activated T-cells, cytoplasmic 3 isoform X1 [K17333]
  NFATC4 (100603627): nuclear factor of activated T-cells, cytoplasmic 4 isoform X1 [K17334]
  E2F1 (100601097): transcription factor E2F1 [K17454]
  PRKCB (100590939): protein kinase C beta type isoform X2 [K19662; EC 2.7.11.13]
  PRKCG (100601464): protein kinase C gamma type [K19663; EC 2.7.11.13]
  SMAD3 (100583279): mothers against decapentaplegic homolog 3 isoform X1 [K23605]
